A KEGG organism pathway
Organism: Pseudomonas sediminis (Prokaryotes > Bacteria > other Gammaproteobacteria > Pseudomonas)
The steps and any description are KEGG's general ones. This genome's genes are matched to them by orthology.

Reaction sequence 1 (genes listed for only part of it)
Step 1: Palmitoyl-CoA => trans-Hexadec-2-enoyl-CoA. Palmitoyl-CoA + FAD <=> trans-Hexadec-2-enoyl-CoA + FADH2 (R01279, EC 1.3.8.7, 1.3.8.8, 1.3.99.-). Catalysed by acyl-CoA dehydrogenase: HNQ25_09080, HNQ25_13710, HNQ25_14335, HNQ25_21360; long-chain-acyl-CoA dehydrogenase: HNQ25_09780, HNQ25_19760; acyl-CoA dehydrogenase: HNQ25_11195.
Step 2: trans-Hexadec-2-enoyl-CoA <=> (S)-3-Hydroxyhexadecanoyl-CoA. (S)-3-Hydroxyhexadecanoyl-CoA <=> trans-Hexadec-2-enoyl-CoA + H2O (R04738, EC 4.2.1.17). Catalysed by 3-hydroxyacyl-CoA dehydrogenase / enoyl-CoA hydratase / 3-hydroxybutyryl-CoA epimerase: HNQ25_14100; 3-hydroxyacyl-CoA dehydrogenase / enoyl-CoA hydratase / 3-hydroxybutyryl-CoA epimerase / enoyl-CoA isomerase: fadB (HNQ25_16535).
Step 3: (S)-3-Hydroxyhexadecanoyl-CoA <=> 3-Oxopalmitoyl-CoA. (S)-3-Hydroxyhexadecanoyl-CoA + NAD+ <=> 3-Oxopalmitoyl-CoA + NADH + H+ (R04737, EC 1.1.1.35). Catalysed by 3-hydroxyacyl-CoA dehydrogenase / enoyl-CoA hydratase / 3-hydroxybutyryl-CoA epimerase: HNQ25_14100; 3-hydroxyacyl-CoA dehydrogenase / enoyl-CoA hydratase / 3-hydroxybutyryl-CoA epimerase / enoyl-CoA isomerase: fadB.
Step 4: 3-Oxopalmitoyl-CoA <=> Tetradecanoyl-CoA + Acetyl-CoA. Tetradecanoyl-CoA + Acetyl-CoA <=> CoA + 3-Oxopalmitoyl-CoA (R03991, EC 2.3.1.16). Catalysed by acetyl-CoA acyltransferase: HNQ25_08500, fadA (HNQ25_16530).
Step 5: Tetradecanoyl-CoA => trans-Tetradec-2-enoyl-CoA. Tetradecanoyl-CoA + FAD <=> trans-Tetradec-2-enoyl-CoA + FADH2 (R03990, EC 1.3.8.7, 1.3.8.8, 1.3.99.-). Catalysed by acyl-CoA dehydrogenase: HNQ25_09080, HNQ25_13710, HNQ25_14335, HNQ25_21360; long-chain-acyl-CoA dehydrogenase: HNQ25_09780, HNQ25_19760; acyl-CoA dehydrogenase: HNQ25_11195.
Step 6: trans-Tetradec-2-enoyl-CoA <=> (S)-3-Hydroxytetradecanoyl-CoA. (S)-3-Hydroxytetradecanoyl-CoA <=> trans-Tetradec-2-enoyl-CoA + H2O (R04740, EC 4.2.1.17). Catalysed by 3-hydroxyacyl-CoA dehydrogenase / enoyl-CoA hydratase / 3-hydroxybutyryl-CoA epimerase: HNQ25_14100; 3-hydroxyacyl-CoA dehydrogenase / enoyl-CoA hydratase / 3-hydroxybutyryl-CoA epimerase / enoyl-CoA isomerase: fadB.
Step 7: (S)-3-Hydroxytetradecanoyl-CoA <=> 3-Oxotetradecanoyl-CoA. (S)-3-Hydroxytetradecanoyl-CoA + NAD+ <=> 3-Oxotetradecanoyl-CoA + NADH (R04739, EC 1.1.1.35). Catalysed by 3-hydroxyacyl-CoA dehydrogenase / enoyl-CoA hydratase / 3-hydroxybutyryl-CoA epimerase: HNQ25_14100; 3-hydroxyacyl-CoA dehydrogenase / enoyl-CoA hydratase / 3-hydroxybutyryl-CoA epimerase / enoyl-CoA isomerase: fadB.
Step 8: 3-Oxotetradecanoyl-CoA <=> Lauroyl-CoA + Acetyl-CoA. Lauroyl-CoA + Acetyl-CoA <=> CoA + 3-Oxotetradecanoyl-CoA (R03858, EC 2.3.1.16). Catalysed by acetyl-CoA acyltransferase: HNQ25_08500, fadA.
Step 9: Lauroyl-CoA => 2-trans-Dodecenoyl-CoA. Lauroyl-CoA + FAD <=> 2-trans-Dodecenoyl-CoA + FADH2 (R03857, EC 1.3.8.7, 1.3.8.8, 1.3.99.-). Catalysed by acyl-CoA dehydrogenase: HNQ25_09080, HNQ25_13710, HNQ25_14335, HNQ25_21360; long-chain-acyl-CoA dehydrogenase: HNQ25_09780, HNQ25_19760; acyl-CoA dehydrogenase: HNQ25_11195.
Step 10: 2-trans-Dodecenoyl-CoA <=> (S)-3-Hydroxydodecanoyl-CoA. (S)-3-Hydroxydodecanoyl-CoA <=> 2-trans-Dodecenoyl-CoA + H2O (R04170, EC 4.2.1.17). Catalysed by 3-hydroxyacyl-CoA dehydrogenase / enoyl-CoA hydratase / 3-hydroxybutyryl-CoA epimerase: HNQ25_14100; 3-hydroxyacyl-CoA dehydrogenase / enoyl-CoA hydratase / 3-hydroxybutyryl-CoA epimerase / enoyl-CoA isomerase: fadB.
Step 11: (S)-3-Hydroxydodecanoyl-CoA <=> 3-Oxododecanoyl-CoA. (S)-3-Hydroxydodecanoyl-CoA + NAD+ <=> 3-Oxododecanoyl-CoA + NADH + H+ (R04741, EC 1.1.1.35). Catalysed by 3-hydroxyacyl-CoA dehydrogenase / enoyl-CoA hydratase / 3-hydroxybutyryl-CoA epimerase: HNQ25_14100; 3-hydroxyacyl-CoA dehydrogenase / enoyl-CoA hydratase / 3-hydroxybutyryl-CoA epimerase / enoyl-CoA isomerase: fadB.
Step 12: 3-Oxododecanoyl-CoA <=> Decanoyl-CoA + Acetyl-CoA. Decanoyl-CoA + Acetyl-CoA <=> CoA + 3-Oxododecanoyl-CoA (R04742, EC 2.3.1.16). Catalysed by acetyl-CoA acyltransferase: HNQ25_08500, fadA.
Step 13: Decanoyl-CoA => trans-Dec-2-enoyl-CoA. Decanoyl-CoA + FAD <=> trans-Dec-2-enoyl-CoA + FADH2 (R04754, EC 1.3.8.7, 1.3.8.8, 1.3.99.-). Catalysed by acyl-CoA dehydrogenase: HNQ25_09080, HNQ25_13710, HNQ25_14335, HNQ25_21360; long-chain-acyl-CoA dehydrogenase: HNQ25_09780, HNQ25_19760; acyl-CoA dehydrogenase: HNQ25_11195.
Step 14: trans-Dec-2-enoyl-CoA <=> (S)-Hydroxydecanoyl-CoA. (S)-Hydroxydecanoyl-CoA <=> trans-Dec-2-enoyl-CoA + H2O (R04744, EC 4.2.1.17). Catalysed by 3-hydroxyacyl-CoA dehydrogenase / enoyl-CoA hydratase / 3-hydroxybutyryl-CoA epimerase: HNQ25_14100; 3-hydroxyacyl-CoA dehydrogenase / enoyl-CoA hydratase / 3-hydroxybutyryl-CoA epimerase / enoyl-CoA isomerase: fadB.
Step 15: (S)-Hydroxydecanoyl-CoA <=> 3-Oxodecanoyl-CoA. Reaction R04743. No gene is listed for this step.
Step 16: 3-Oxodecanoyl-CoA <=> Octanoyl-CoA + Acetyl-CoA. Octanoyl-CoA + Acetyl-CoA <=> CoA + 3-Oxodecanoyl-CoA (R03778, EC 2.3.1.16). Catalysed by acetyl-CoA acyltransferase: HNQ25_08500, fadA.
Step 17: Octanoyl-CoA => trans-Oct-2-enoyl-CoA. Octanoyl-CoA + FAD <=> trans-Oct-2-enoyl-CoA + FADH2 (R03777, EC 1.3.8.7, 1.3.8.8, 1.3.99.-). Catalysed by acyl-CoA dehydrogenase: HNQ25_09080, HNQ25_13710, HNQ25_14335, HNQ25_21360; long-chain-acyl-CoA dehydrogenase: HNQ25_09780, HNQ25_19760; acyl-CoA dehydrogenase: HNQ25_11195.
Step 18: trans-Oct-2-enoyl-CoA <=> (S)-3-Hydroxyoctanoyl-CoA. (S)-3-Hydroxyoctanoyl-CoA <=> trans-Oct-2-enoyl-CoA + H2O (R04746, EC 4.2.1.17). Catalysed by 3-hydroxyacyl-CoA dehydrogenase / enoyl-CoA hydratase / 3-hydroxybutyryl-CoA epimerase: HNQ25_14100; 3-hydroxyacyl-CoA dehydrogenase / enoyl-CoA hydratase / 3-hydroxybutyryl-CoA epimerase / enoyl-CoA isomerase: fadB.
Step 19: (S)-3-Hydroxyoctanoyl-CoA <=> 3-Oxooctanoyl-CoA. (S)-3-Hydroxyoctanoyl-CoA + NAD+ <=> 3-Oxooctanoyl-CoA + NADH + H+ (R04745, EC 1.1.1.35). Catalysed by 3-hydroxyacyl-CoA dehydrogenase / enoyl-CoA hydratase / 3-hydroxybutyryl-CoA epimerase: HNQ25_14100; 3-hydroxyacyl-CoA dehydrogenase / enoyl-CoA hydratase / 3-hydroxybutyryl-CoA epimerase / enoyl-CoA isomerase: fadB.
Step 20: 3-Oxooctanoyl-CoA <=> Hexanoyl-CoA + Acetyl-CoA. Hexanoyl-CoA + Acetyl-CoA <=> CoA + 3-Oxooctanoyl-CoA (R04747, EC 2.3.1.16). Catalysed by acetyl-CoA acyltransferase: HNQ25_08500, fadA.
Step 21: Hexanoyl-CoA => trans-Hex-2-enoyl-CoA. Hexanoyl-CoA + FAD <=> trans-Hex-2-enoyl-CoA + FADH2 (R04751, EC 1.3.8.1, 1.3.8.7, 1.3.8.8, 1.3.99.-). Catalysed by butyryl-CoA dehydrogenase: HNQ25_11885; acyl-CoA dehydrogenase: HNQ25_09080, HNQ25_13710, HNQ25_14335, HNQ25_21360; long-chain-acyl-CoA dehydrogenase: HNQ25_09780, HNQ25_19760; acyl-CoA dehydrogenase: HNQ25_11195.
Step 22: trans-Hex-2-enoyl-CoA <=> (S)-Hydroxyhexanoyl-CoA. (S)-Hydroxyhexanoyl-CoA <=> trans-Hex-2-enoyl-CoA + H2O (R04749, EC 4.2.1.17). Catalysed by 3-hydroxyacyl-CoA dehydrogenase / enoyl-CoA hydratase / 3-hydroxybutyryl-CoA epimerase: HNQ25_14100; 3-hydroxyacyl-CoA dehydrogenase / enoyl-CoA hydratase / 3-hydroxybutyryl-CoA epimerase / enoyl-CoA isomerase: fadB.
Step 23: (S)-Hydroxyhexanoyl-CoA <=> 3-Oxohexanoyl-CoA. (S)-Hydroxyhexanoyl-CoA + NAD+ <=> 3-Oxohexanoyl-CoA + NADH + H+ (R04748, EC 1.1.1.35). Catalysed by 3-hydroxyacyl-CoA dehydrogenase / enoyl-CoA hydratase / 3-hydroxybutyryl-CoA epimerase: HNQ25_14100; 3-hydroxyacyl-CoA dehydrogenase / enoyl-CoA hydratase / 3-hydroxybutyryl-CoA epimerase / enoyl-CoA isomerase: fadB.
Step 24: 3-Oxohexanoyl-CoA <=> Butanoyl-CoA + Acetyl-CoA. Acetyl-CoA + Butanoyl-CoA <=> CoA + 3-Oxohexanoyl-CoA (R01177, EC 2.3.1.16, 2.3.1.9). Catalysed by acetyl-CoA C-acetyltransferase: HNQ25_05530, HNQ25_06415, HNQ25_11880, HNQ25_14105, HNQ25_18785, HNQ25_20520; acetyl-CoA acyltransferase: HNQ25_08500, fadA.
Step 25: Butanoyl-CoA => Crotonoyl-CoA. Butanoyl-CoA + FAD <=> FADH2 + Crotonoyl-CoA (R01175, EC 1.3.8.1, 1.3.8.7, 1.3.99.-). Catalysed by butyryl-CoA dehydrogenase: HNQ25_11885; acyl-CoA dehydrogenase: HNQ25_09080, HNQ25_13710, HNQ25_14335, HNQ25_21360; acyl-CoA dehydrogenase: HNQ25_11195.
Step 26: Crotonoyl-CoA <=> (S)-3-Hydroxybutanoyl-CoA. (S)-3-Hydroxybutanoyl-CoA <=> Crotonoyl-CoA + H2O (R03026, EC 4.2.1.17). Catalysed by 3-hydroxyacyl-CoA dehydrogenase / enoyl-CoA hydratase / 3-hydroxybutyryl-CoA epimerase: HNQ25_14100; 3-hydroxyacyl-CoA dehydrogenase / enoyl-CoA hydratase / 3-hydroxybutyryl-CoA epimerase / enoyl-CoA isomerase: fadB.
Step 27: (S)-3-Hydroxybutanoyl-CoA <=> Acetoacetyl-CoA. (S)-3-Hydroxybutanoyl-CoA + NAD+ <=> Acetoacetyl-CoA + NADH + H+ (R01975, EC 1.1.1.35). Catalysed by 3-hydroxyacyl-CoA dehydrogenase / enoyl-CoA hydratase / 3-hydroxybutyryl-CoA epimerase: HNQ25_14100; 3-hydroxyacyl-CoA dehydrogenase / enoyl-CoA hydratase / 3-hydroxybutyryl-CoA epimerase / enoyl-CoA isomerase: fadB.
Step 28: Acetoacetyl-CoA <=> Acetyl-CoA. 2 Acetyl-CoA <=> CoA + Acetoacetyl-CoA (R00238, EC 2.3.1.16, 2.3.1.9). Catalysed by acetyl-CoA C-acetyltransferase: HNQ25_05530, HNQ25_06415, HNQ25_11880, HNQ25_14105, HNQ25_18785, HNQ25_20520; acetyl-CoA acyltransferase: HNQ25_08500, fadA.

Further reactions
  Hexadecanoic acid <=> Palmitoyl-CoA. ATP + Hexadecanoic acid + CoA <=> AMP + Palmitoyl-CoA + Diphosphate (R01280, EC 6.2.1.3). Catalysed by long-chain-fatty-acid---CoA ligase: HNQ25_09785, HNQ25_13820, HNQ25_16925, HNQ25_16930.
  (S)-3-Hydroxybutanoyl-CoA <=> (R)-3-Hydroxybutanoyl-CoA (R03276, EC 5.1.2.3). Catalysed by 3-hydroxyacyl-CoA dehydrogenase / enoyl-CoA hydratase / 3-hydroxybutyryl-CoA epimerase: HNQ25_14100; 3-hydroxyacyl-CoA dehydrogenase / enoyl-CoA hydratase / 3-hydroxybutyryl-CoA epimerase / enoyl-CoA isomerase: fadB.
  Glutaryl-CoA => Crotonoyl-CoA. Glutaryl-CoA + FAD <=> FADH2 + Crotonoyl-CoA + CO2 (R02487, EC 1.3.8.6). Catalysed by glutaryl-CoA dehydrogenase: HNQ25_02460.
  cis,cis-3,6-Dodecadienoyl-CoA <=> trans,cis-Lauro-2,6-dienoyl-CoA (R04756, EC 5.3.3.8). Catalysed by 3-hydroxyacyl-CoA dehydrogenase / enoyl-CoA hydratase / 3-hydroxybutyryl-CoA epimerase / enoyl-CoA isomerase: fadB.
  Primary alcohol <=> Aldehyde. Primary alcohol + NAD+ <=> Aldehyde + NADH + H+ (R00623, EC 1.1.1.1). Catalysed by S-(hydroxymethyl)glutathione dehydrogenase / alcohol dehydrogenase: HNQ25_09535; alcohol dehydrogenase, propanol-preferring: adhP (HNQ25_00970).
  Aldehyde <=> Fatty acid. Aldehyde + NAD+ + H2O <=> Fatty acid + NADH + H+ (R00631, EC 1.2.1.3). Catalysed by aldehyde dehydrogenase (NAD+): HNQ25_03085, HNQ25_11290.
  Oxidized rubredoxin => Reduced rubredoxin. 2 Reduced rubredoxin + NAD+ + H+ <=> 2 Oxidized rubredoxin + NADH (R02000, EC 1.18.1.1). Catalysed by rubredoxin---NAD+ reductase: HNQ25_02610, HNQ25_11295.

Name of this pathway: Fatty acid degradation - Pseudomonas sediminis
KEGG pathway psej00071
Class: Metabolism > Lipid metabolism

Modules complete in this genome
  beta-Oxidation, acyl-CoA synthesis (M00086)
  beta-Oxidation (M00087)
